# Cell cycle organisation > mitosis and meiosis > meiotic recombination > DNA strand exchange > RAD51c-XRCC3 accessory DSB repair heterodimer > component RAD51C

Organism: Oryza sativa Kitaake
Source: MapMan bin assignment (PLAZA 5.0)

Genes assigned to this bin (1):
- OsKitaake01g217900

Identifier: 13.3.5.4.3.1
Parent bin: Cell cycle organisation > mitosis and meiosis > meiotic recombination > DNA strand exchange > RAD51c-XRCC3 accessory DSB repair heterodimer
